Organism: Pseudoxanthomonas dokdonensis. Proteins placed by automatic annotation (unreviewed entries).

Sub-pathway: sulfite from sulfate
Step 1 of 3: sulfate adenylyltransferase (EC 2.7.7.4). Genes: cysD (ABB29_07610, A0A0R0CWJ5)
  sulfate + ATP + H(+) = adenosine 5'-phosphosulfate + diphosphate [RHEA:18133]
Step 1 of 3: sulfate adenylyltransferase (EC 2.7.7.4); adenylyl-sulfate kinase (EC 2.7.1.25). Genes: cysC (ABB29_07615, A0A0R0CKE7)
  sulfate + ATP + H(+) = adenosine 5'-phosphosulfate + diphosphate [RHEA:18133]
  adenosine 5'-phosphosulfate + ATP = 3'-phosphoadenylyl sulfate + ADP + H(+) [RHEA:24152]
Step 3 of 3: phosphoadenylyl-sulfate reductase (thioredoxin) (EC 1.8.4.8). Genes: cysH (ABB29_07595, A0A0R0CWB9)
  [thioredoxin]-disulfide + sulfite + adenosine 3',5'-bisphosphate + 2 H(+) = [thioredoxin]-dithiol + 3'-phosphoadenylyl sulfate [RHEA:11724]

Sub-pathway: hydrogen sulfide from sulfite (NADPH route)
Step 1 of 1: assimilatory sulfite reductase (NADPH) (EC 1.8.1.2). Genes: cysI (ABB29_07600, A0A0R0CUD3)
  hydrogen sulfide + 3 NADP(+) + 3 H2O = sulfite + 3 NADPH + 4 H(+) [RHEA:13801]

Pathway: hydrogen sulfide biosynthesis (sulfur metabolism) in Pseudoxanthomonas dokdonensis.
